L-lysine biosynthesis via DAP pathway in Intrasporangium oryzae NRRL B-24470

Class: Amino-acid biosynthesis. Proteins placed by automatic annotation (unreviewed entries).

Sub-pathway: (S)-tetrahydrodipicolinate from L-aspartate
Step 1 of 4: aspartate kinase (EC 2.7.2.4). Genes: N865_14265 (W9G9S3)
  L-aspartate + ATP = 4-phospho-L-aspartate + ADP [RHEA:23776]
Step 2 of 4: aspartate-semialdehyde dehydrogenase (EC 1.2.1.11). Genes: asd (N865_09190, W9GBP0)
  L-aspartate 4-semialdehyde + phosphate + NADP(+) = 4-phospho-L-aspartate + NADPH + H(+) [RHEA:24284]
Step 3 of 4: 4-hydroxy-tetrahydrodipicolinate synthase (EC 4.3.3.7). Genes: dapA (N865_17350, W9GF98)
  L-aspartate 4-semialdehyde + pyruvate = (2S,4S)-4-hydroxy-2,3,4,5-tetrahydrodipicolinate + H2O + H(+) [RHEA:34171]
Step 4 of 4: 4-hydroxy-tetrahydrodipicolinate reductase (EC 1.17.1.8). Genes: dapB (N865_17425, W9GFC5)
  (S)-2,3,4,5-tetrahydrodipicolinate + NADP(+) + H2O = (2S,4S)-4-hydroxy-2,3,4,5-tetrahydrodipicolinate + NADPH + H(+) [RHEA:35331]
  (S)-2,3,4,5-tetrahydrodipicolinate + NAD(+) + H2O = (2S,4S)-4-hydroxy-2,3,4,5-tetrahydrodipicolinate + NADH + H(+) [RHEA:35323]

Sub-pathway: LL-2,6-diaminopimelate from (S)-tetrahydrodipicolinate (succinylase route)
Step 1 of 3: 2,3,4,5-tetrahydropyridine-2,6-dicarboxylate N-succinyltransferase (EC 2.3.1.117). Genes: dapD (N865_11745, W9G507)
  (S)-2,3,4,5-tetrahydrodipicolinate + succinyl-CoA + H2O = (S)-2-succinylamino-6-oxoheptanedioate + CoA [RHEA:17325]

Sub-pathway: DL-2,6-diaminopimelate from LL-2,6-diaminopimelate
Step 1 of 1: diaminopimelate epimerase (EC 5.1.1.7). Genes: dapF (N865_17200, W9GB79)
  (2S,6S)-2,6-diaminopimelate = meso-2,6-diaminopimelate [RHEA:15393]

Sub-pathway: L-lysine from DL-2,6-diaminopimelate
Step 1 of 1: diaminopimelate decarboxylase (EC 4.1.1.20). Genes: lysA (N865_21925, W9G6W8)
  meso-2,6-diaminopimelate + H(+) = L-lysine + CO2 [RHEA:15101]
